# RNA processing > pre-mRNA splicing > U2-type-intron-specific major spliceosome > U2 small nuclear ribonucleoprotein particle (snRNP)

Organism: Lonicera japonica
Source: MapMan bin assignment (PLAZA 5.0)

RNA processing > pre-mRNA splicing > U2-type-intron-specific major spliceosome > U2 small nuclear ribonucleoprotein particle (snRNP) > protein factor (U2A) (1):
Lj9A489T67

RNA processing > pre-mRNA splicing > U2-type-intron-specific major spliceosome > U2 small nuclear ribonucleoprotein particle (snRNP) > snRNP-associated protein (SR140) (1):
Lj7A736G82

RNA processing > pre-mRNA splicing > U2-type-intron-specific major spliceosome > U2 small nuclear ribonucleoprotein particle (snRNP) > U2AF pre-RNA splicing auxiliary factor heterodimer (5):
- Lj4A198G29
- Lj2C449T7
- Lj2C287G3
- Lj3A1004G90
- Lj1A220T23

RNA processing > pre-mRNA splicing > U2-type-intron-specific major spliceosome > U2 small nuclear ribonucleoprotein particle (snRNP) > protein factor (U2B) (1):
Lj2A1095G43

RNA processing > pre-mRNA splicing > U2-type-intron-specific major spliceosome > U2 small nuclear ribonucleoprotein particle (snRNP) > splicing factor 3A complex (3):
- Lj3C990G15
- Lj1C1015T5
- Lj1A1151T81

RNA processing > pre-mRNA splicing > U2-type-intron-specific major spliceosome > U2 small nuclear ribonucleoprotein particle (snRNP) > splicing factor 3B complex (6):
Lj2C286T5, Lj3P537T27, Lj3P547T47, Lj4A622T17, Lj4C198T4, Lj8A91T61

RNA processing > pre-mRNA splicing > U2-type-intron-specific major spliceosome > U2 small nuclear ribonucleoprotein particle (snRNP) > pre-mRNA splicing factor (SPF30) (2):
Lj5C284T7 Lj9C259G5

RNA processing > pre-mRNA splicing > U2-type-intron-specific major spliceosome > U2 small nuclear ribonucleoprotein particle (snRNP) > pre-mRNA splicing factor (SPF31) (1):
Lj2A957G10

RNA processing > pre-mRNA splicing > U2-type-intron-specific major spliceosome > U2 small nuclear ribonucleoprotein particle (snRNP) > pre-mRNA splicing factor (SFPS/DRT111) (1):
Lj1A1162G46

RNA processing > pre-mRNA splicing > U2-type-intron-specific major spliceosome > U2 small nuclear ribonucleoprotein particle (snRNP) > pre-mRNA splicing factor (SF1) (2):
- Lj1P977T30
- Lj2P223T20

Identifier: 16.2.1.2
Parent bin: RNA processing > pre-mRNA splicing > U2-type-intron-specific major spliceosome
Child terms with annotated genes: RNA processing > pre-mRNA splicing > U2-type-intron-specific major spliceosome > U2 small nuclear ribonucleoprotein particle (snRNP) > protein factor (U2A) (1); RNA processing > pre-mRNA splicing > U2-type-intron-specific major spliceosome > U2 small nuclear ribonucleoprotein particle (snRNP) > snRNP-associated protein (SR140) (1); RNA processing > pre-mRNA splicing > U2-type-intron-specific major spliceosome > U2 small nuclear ribonucleoprotein particle (snRNP) > U2AF pre-RNA splicing auxiliary factor heterodimer (5); RNA processing > pre-mRNA splicing > U2-type-intron-specific major spliceosome > U2 small nuclear ribonucleoprotein particle (snRNP) > protein factor (U2B) (1); RNA processing > pre-mRNA splicing > U2-type-intron-specific major spliceosome > U2 small nuclear ribonucleoprotein particle (snRNP) > splicing factor 3A complex (3); RNA processing > pre-mRNA splicing > U2-type-intron-specific major spliceosome > U2 small nuclear ribonucleoprotein particle (snRNP) > splicing factor 3B complex (6); RNA processing > pre-mRNA splicing > U2-type-intron-specific major spliceosome > U2 small nuclear ribonucleoprotein particle (snRNP) > pre-mRNA splicing factor (SPF30) (2); RNA processing > pre-mRNA splicing > U2-type-intron-specific major spliceosome > U2 small nuclear ribonucleoprotein particle (snRNP) > pre-mRNA splicing factor (SPF31) (1); RNA processing > pre-mRNA splicing > U2-type-intron-specific major spliceosome > U2 small nuclear ribonucleoprotein particle (snRNP) > pre-mRNA splicing factor (SFPS/DRT111) (1); RNA processing > pre-mRNA splicing > U2-type-intron-specific major spliceosome > U2 small nuclear ribonucleoprotein particle (snRNP) > pre-mRNA splicing factor (SF1) (2)
